16bestgem Heterosigma akashiwo: mevalonate pathway III (archaea)
Organism: Heterosigma akashiwo
4 reactions and 19 genes.

reaction | equation | compartment | EC | gene rule | PMID
ACETYL-COA-ACETYLTRANSFER-RXN: acetyl-CoA C-acetyltransferase | 2 acetyl-CoA ⇌ acetoacetyl-CoA + coenzyme A | cytosol | - | (H_akashiwo_Contig162_19_1) or (H_akashiwo_Contig1429_4_1 and H_akashiwo_Contig1429_3_1) or (H_akashiwo_Contig3050_1_1) or (H_akashiwo_Contig134_2_1 and H_akashiwo_Contig1509_2_2) or (H_akashiwo_Contig199_9_1 and H_akashiwo_Contig134_11_1) or (H_akashiwo_Contig844_1_1 and H_akashiwo_Contig1429_4_1 and H_akashiwo_Contig1429_3_1) or (H_akashiwo_Contig9_91_1 and H_akashiwo_Contig1436_4_1) or (H_akashiwo_Contig1509_2_1) or (H_akashiwo_Contig1599_4_1 and H_akashiwo_Contig1550_3_1) | -
HYDROXYMETHYLGLUTARYL-COA-SYNTHASE-RXN: (S)-3-Hydroxy-3-methylglutaryl-CoA acetoacetyl-CoA-lyase | acetoacetyl-CoA + H2O + acetyl-CoA ⇌ H+ + coenzyme A + (S)-3-hydroxy-3-methylglutaryl-CoA | cytosol | - | H_akashiwo_Contig452_17_1 | -
RXN-10068: ATP:isopentenyl phosphate phosphotransferase | 3-methylbut-3-en-1-yl phosphate + ATP ⇌ 3-methylbut-3-en-1-yl diphosphate + ADP | cytosol | - | H_akashiwo_Contig86_16_1 | -
IPPISOM-RXN: Isopentenyl-diphosphate delta3-delta2-isomerase | 3-methylbut-3-en-1-yl diphosphate ⇌ prenyl diphosphate | cytosol | - | (H_akashiwo_Contig276_22_1 and H_akashiwo_Contig312_2_1) or (H_akashiwo_Contig18_113_1) | -

Genes: H_akashiwo_Contig162_19_1, H_akashiwo_Contig1429_4_1, H_akashiwo_Contig1429_3_1, H_akashiwo_Contig3050_1_1, H_akashiwo_Contig134_2_1, H_akashiwo_Contig1509_2_2, H_akashiwo_Contig199_9_1, H_akashiwo_Contig134_11_1, H_akashiwo_Contig844_1_1, H_akashiwo_Contig9_91_1, H_akashiwo_Contig1436_4_1, H_akashiwo_Contig1509_2_1, H_akashiwo_Contig1599_4_1, H_akashiwo_Contig1550_3_1, H_akashiwo_Contig452_17_1, H_akashiwo_Contig276_22_1, H_akashiwo_Contig312_2_1, H_akashiwo_Contig18_113_1, H_akashiwo_Contig86_16_1